Chlorella Ohadii GEM (fayazsoleymani/c_ohadii_GEM): L-selenocysteine biosynthesis II (archaea and eukaryotes)
Organism: Chlorella ohadii
3 reactions and 4 genes.

1. L-serine:tRNASec ligase (AMP-forming);seryl-tRNAsec synthetase, EC 6.1.1.11
   L-serine + tRNA-Sec + ATP => AMP + L-seryl-SEC-tRNAs + diphosphate  (cytoplasm)
   Genes: KAI7836726.1 and KAI7841623.1
   KEGG R08218

2. selenophosphate synthetase;selenide, water dikinase, EC 2.7.9.3
   selenide + H2O + ATP => AMP + selenophosphate + phosphate  (cytoplasm)
   Genes: KAI7840732.1
   KEGG R03595

3. selenocysteine synthase;O-phosphoseryl-tRNA:selenocysteinyl-tRNA synthase, EC 2.9.1.2
   O-phospho-L-seryl-tRNASecs + selenophosphate + H2O => Charged-SEC-tRNAs + 2 phosphate  (cytoplasm)
   Genes: KAI7840360.1
   KEGG R08224

Genes: KAI7836726.1, KAI7841623.1, KAI7840732.1, KAI7840360.1